Pathway: Signaling pathways regulating pluripotency of stem cells - Ursus americanus (American black bear)
KEGG pathway uar04550
Organism: Ursus americanus (American black bear) (Eukaryotes > Animals > Mammals > Carnivora)
Projected from a reference pathway through KEGG orthologs, so not all of it need apply to this organism.
Class: Cellular Processes > Cellular community - eukaryotes

## Interactions and regulation (reference wiring, genes placed by orthology)
  Key: -> activation, -| inhibition, => induced expression, =| repressed expression, --- binding, -+- dissociation, ..> indirect effect, -/- lost interaction, ... state change.
  LIF -> LIFR/IL6ST
  LIFR/IL6ST -> JAK1/JAK2/JAK3; GRB2; PIK3CD group (PIK3CD, PIK3CA, PIK3CB, PIK3R2, PIK3R3, PIK3R1)
  PIK3CD group -> AKT2/AKT3/AKT1 (indirect effect)
  GRB2 -> MAP2K1/MAP2K2 (indirect effect)
  MAP2K1/MAP2K2 -> MAPK3/MAPK1 (phosphorylation)
  MAPK3/MAPK1 -| TBX3
  TBX3 => NANOG
  NANOG => POU5F1
  POU5F1 => SOX2
  SOX2 => NANOG
  JAK1/JAK2/JAK3 -> STAT3
  STAT3 => KLF4; MYC
  KLF4 => SOX2
  INHBA group (INHBA, INHBB, INHBC, INHBE) -> ACVR1B group (ACVR1B, ACVR1C, ACVR2A, ACVR2B)
  ACVR1B group -> SMAD2/SMAD3
  NODAL -> ACVR1B group
  BMP4 -> BMPR1A group (BMPR1A, BMPR1B, ACVR1, BMPR2)
  BMPR1A group -> SMAD1/SMAD5/SMAD9
  BMPR1A group -| MAPK3/MAPK1; MAPK13 group (MAPK13, MAPK14, MAPK12, MAPK11) (indirect effect)
  SMAD1/SMAD5/SMAD9 => DUSP9; ID1 group (ID1, ID2, ID3, ID4)
  SMAD1/SMAD5/SMAD9 --- SMAD4
  DUSP9 -| MAPK3/MAPK1
  WNT1 group (WNT1, WNT2, WNT2B, WNT3A, WNT3, WNT4, WNT5B, WNT5A, WNT6, WNT7B, WNT7A, WNT8A, WNT8B, WNT9A, WNT9B, WNT10A, WNT10B, WNT11, WNT16) -> FZD2 group (FZD2, FZD3, FZD4, FZD8, FZD5, FZD6, FZD1, FZD7, FZD10, FZD9)
  FZD2 group -> DVL3/DVL2/DVL1
  DVL3/DVL2/DVL1 -| GSK3B
  GSK3B -| CTNNB1 (phosphorylation)
  CTNNB1 -| TCF3
  TCF3 =| ESRRB
  the complex of APC/APC2 + AXIN1/AXIN2 + CTNNB1 -> TCF7
  SMAD2/SMAD3 --- SMAD4
  FGF2 -> FGFR1 group (FGFR1, FGFR2, FGFR3, FGFR4)
  FGFR1 group -> HRAS/KRAS/NRAS; PIK3CD group
  HRAS/KRAS/NRAS -> RAF1
  RAF1 -> MAP2K1/MAP2K2 (phosphorylation)
  IGF1 -> IGF1R
  IGF1R -> PIK3CD group
  WNT1 group -> FZD2 group
  GSK3B -| MYC (phosphorylation)

## Genes
  WNT2 (123789031): protein Wnt-2 [K00182]
  WNT2B (123795067): protein Wnt-2b [K00182]
  WNT3A (123797350): LOW QUALITY PROTEIN: protein Wnt-3a [K00312]
  WNT3 (123803212): proto-oncogene Wnt-3 [K00312]
  WNT4 (123782322): protein Wnt-4 isoform X1 [K00408]
  WNT5B (123778248): protein Wnt-5b [K00444]
  WNT5A (123798771): protein Wnt-5a [K00444]
  WNT6 (123779462): protein Wnt-6 [K00445]
  WNT7B (123780840): protein Wnt-7b [K00572]
  WNT7A (123802020): protein Wnt-7a [K00572]
  WNT8A (123790582): protein Wnt-8a [K00714]
  WNT8B (123795867): protein Wnt-8b [K00714]
  PIK3CD (123779078): phosphatidylinositol 4,5-bisphosphate 3-kinase catalytic subunit delta isoform isoform X1 [K00922; EC 2.7.1.153]
  PIK3CA (123786407): phosphatidylinositol 4,5-bisphosphate 3-kinase catalytic subunit alpha isoform [K00922; EC 2.7.1.153]
  PIK3CB (123788422): phosphatidylinositol 4,5-bisphosphate 3-kinase catalytic subunit beta isoform isoform X1 [K00922; EC 2.7.1.153]
  WNT9A (123797351): protein Wnt-9a isoform X1 [K01064]
  WNT9B (123803160): protein Wnt-9b [K01064]
  WNT10A (123779460): protein Wnt-10a [K01357]
  WNT10B (123794643): protein Wnt-10b [K01357]
  WNT11 (123804241): protein Wnt-11 [K01384]
  WNT16 (123789562): protein Wnt-16 [K01558]
  APC (123779308): adenomatous polyposis coli protein isoform X1 [K02085]
  APC2 (123794019): adenomatous polyposis coli protein 2 [K02085]
  CTNNB1 (123792803): catenin beta-1 [K02105]
  AXIN1 (123783241): axin-1 isoform X1 [K02157]
  FZD2 (123802992): frizzled-2 [K02235]
  FZD3 (123777397): frizzled-3 [K02329]
  DVL3 (123778942): segment polarity protein dishevelled homolog DVL-3 isoform X1 [K02353]
  DVL2 (123792171): segment polarity protein dishevelled homolog DVL-2 isoform X1 [K02353]
  DVL1 (123796097): segment polarity protein dishevelled homolog DVL-1 isoform X1 [K02353]
  FZD4 (123803840): frizzled-4 [K02354]
  FZD8 (123784863): frizzled-8 [K02375]
  FZD5 (123798254): frizzled-5 [K02375]
  FZD6 (123797814): frizzled-6 [K02376]
  FZD1 (123789304): frizzled-1 [K02432]
  FZD7 (123798210): frizzled-7 [K02432]
  TCF7 (123790349): transcription factor 7 isoform X1 [K02620]
  PIK3R2 (123779926): phosphatidylinositol 3-kinase regulatory subunit beta [K02649]
  PIK3R3 (123793748): phosphatidylinositol 3-kinase regulatory subunit gamma isoform X1 [K02649]
  PIK3R1 (123800228): phosphatidylinositol 3-kinase regulatory subunit alpha isoform X1 [K02649]
  HRAS (123775506): GTPase HRas isoform X1 [K02833]
  FZD10 (123780512): frizzled-10 [K02842]
  FZD9 (123784748): frizzled-9 [K02842]
  GSK3B (123784023): glycogen synthase kinase-3 beta isoform X1 [K03083; EC 2.7.11.26]
  WNT1 (123794641): proto-oncogene Wnt-1 [K03209]
  FGFR1 (123780346): fibroblast growth factor receptor 1 isoform X1 [K04362; EC 2.7.10.1]
  GRB2 (123802938): growth factor receptor-bound protein 2 [K04364]
  RAF1 (123802053): RAF proto-oncogene serine/threonine-protein kinase isoform X1 [K04366; EC 2.7.11.1]
  MAP2K1 (123800861): dual specificity mitogen-activated protein kinase kinase 1 isoform X1 [K04368; EC 2.7.12.2]
  MAP2K2 (123796818): dual specificity mitogen-activated protein kinase kinase 2 [K04369; EC 2.7.12.2]
  MAPK3 (123784602): mitogen-activated protein kinase 3 [K04371; EC 2.7.11.24]
  MAPK1 (123795639): mitogen-activated protein kinase 1 [K04371; EC 2.7.11.24]
  MYC (123801908): myc proto-oncogene protein [K04377]
  AXIN2 (123803074): axin-2 isoform X1 [K04385]
  MAPK13 (123776209): mitogen-activated protein kinase 13 [K04441; EC 2.7.11.24]
  MAPK14 (123776212): mitogen-activated protein kinase 14 isoform X1 [K04441; EC 2.7.11.24]
  MAPK12 (123803776): mitogen-activated protein kinase 12 [K04441; EC 2.7.11.24]
  MAPK11 (123803793): mitogen-activated protein kinase 11 [K04441; EC 2.7.11.24]
  JAK2 (123776417): tyrosine-protein kinase JAK2 isoform X1 [K04447; EC 2.7.10.2]
  AKT2 (123784096): RAC-beta serine/threonine-protein kinase isoform X1 [K04456; EC 2.7.11.1]
  AKT3 (123791373): RAC-gamma serine/threonine-protein kinase isoform X1 [K04456; EC 2.7.11.1]
  AKT1 (123793473): RAC-alpha serine/threonine-protein kinase isoform X1 [K04456; EC 2.7.11.1]
  SMAD2 (123787367): mothers against decapentaplegic homolog 2 isoform X1 [K04500]
  SMAD4 (123787394): mothers against decapentaplegic homolog 4 isoform X1 [K04501]
  BMP4 (123800688): bone morphogenetic protein 4 isoform X1 [K04662]
  NODAL (123783080): nodal homolog [K04666]
  INHBA (123789441): inhibin beta A chain [K04667]
  LEFTY1 (123792602): left-right determination factor 1 isoform X1 [K04668]
  ACVR2A (123782213): activin receptor type-2A [K04670; EC 2.7.11.30]
  BMPR2 (123798214): bone morphogenetic protein receptor type-2 [K04671; EC 2.7.11.30]
  BMPR1A (123782985): bone morphogenetic protein receptor type-1A [K04673; EC 2.7.11.30]
  ACVR1 (123781814): activin receptor type-1 [K04675; EC 2.7.11.30]
  SMAD1 (123793242): mothers against decapentaplegic homolog 1 [K04676]
  ID1 (123800425): DNA-binding protein inhibitor ID-1 [K04680]
  STAT3 (123781851): signal transducer and activator of transcription 3 isoform X1 [K04692]
  LIFR (123785495): leukemia inhibitory factor receptor isoform X1 [K05058]
  IL6ST (123790182): interleukin-6 receptor subunit beta [K05060]
  IGF1R (123790797): insulin-like growth factor 1 receptor isoform X1 [K05087; EC 2.7.10.1]
  FGFR2 (123796025): fibroblast growth factor receptor 2 isoform X1 [K05093; EC 2.7.10.1]
  FGFR3 (123777846): fibroblast growth factor receptor 3 isoform X1 [K05094; EC 2.7.10.1]
  FGFR4 (123793342): fibroblast growth factor receptor 4 [K05095; EC 2.7.10.1]
  LIF (123788156): leukemia inhibitory factor [K05419]
  IGF1 (123780774): insulin-like growth factor I isoform X1 [K05459]
  KRAS (123801699): GTPase KRas isoform X1 [K07827]
  NRAS (123795037): GTPase NRas [K07828]
  ONECUT1 (123801853): one cut domain, family member 1 (hepatocyte nuclear factor 6) [K08026]
  PAX6 (123799531): paired box protein 6 [K08031]
  ESRRB (123798955): estrogen-related receptor beta [K08553]
  TCF3 (123794009): transcription factor E2-alpha isoform X1 [K09063]
  HAND1 (123788624): heart-and neural crest derivatives-expressed protein 1 [K09071]
  NEUROG1 (123790584): neurogenin 1 [K09081]
  REST (123804029): RE1-silencing transcription factor [K09222]
  HOXA1 (123789145): homeobox protein HoxA/B/D1 [K09301]
  HOXD1 (123798071): homeobox protein HoxA/B/D1 [K09301]
  HOXB1 (123802879): homeobox protein HoxA/B/D1 [K09301]
  OTX1 (123786118): homeobox protein OTX1 [K09326]
  HESX1 (123798643): homeobox protein expressed in ES cells 1 [K09354]
  POU5F1 (123794134): POU domain transcription factor, class 5 [K09367]
  ISL1 (123785564): insulin gene enhancer protein ISL-1 [K09370]
  ZFHX3 (123800521): zinc finger homeobox protein 3 [K09378]
  NANOG (123781549): homeobox protein Nanog [K10164]
  TBX3 (123778647): T-box protein 3 [K10177]
  RIF1 (123782089): telomere-associated protein RIF1 isoform X1 [K11138]
  JAK1 (123795350): tyrosine-protein kinase JAK1 [K11217; EC 2.7.10.2]
  JAK3 (123779986): tyrosine-protein kinase JAK3 isoform X1 [K11218; EC 2.7.10.2]
  KAT6A (123780335): histone acetyltransferase KAT6A [K11305; EC 2.3.1.48]
  SETDB1 (123787733): histone-lysine N-methyltransferase SETDB1 isoform X1 [K11421; EC 2.1.1.366]
  BMI1 (123785461): polycomb complex protein BMI-1 [K11459]
  PCGF2 (123786543): polycomb group RING finger protein 2 isoform X1 [K11460]
  PCGF6 (123795922): polycomb group RING finger protein 6 [K11470]
  JARID2 (123801586): protein Jumonji isoform X1 [K11478]
  PCGF1 (123786083): polycomb group RING finger protein 1 isoform X1 [K11487]
  PCGF3 (123777816): polycomb group RING finger protein 3 isoform X1 [K11488]
  PCGF5 (123800362): polycomb group RING finger protein 5 isoform X1 [K11489]
  ACVR1B (123794730): activin receptor type-1B isoform X1 [K13567; EC 2.7.11.30]
  ACVR1C (123781850): activin receptor type-1C isoform X1 [K13568; EC 2.7.11.30]
  BMPR1B (123788609): bone morphogenetic protein receptor type-1B isoform X1 [K13578; EC 2.7.11.30]
  ACVR2B (123792830): activin receptor type-2B isoform X1 [K13596; EC 2.7.11.30]
  SMARCAD1 (123788528): SWI/SNF-related matrix-associated actin-dependent regulator of chromatin subfamily A containing DEAD/H box 1 isoform X1 [K14439; EC 5.6.2.-]
  MEIS1 (123786002): homeobox protein Meis1 [K15613]
  SMAD5 (123790326): mothers against decapentaplegic homolog 5 [K16790]
  SMAD9 (123791907): mothers against decapentaplegic homolog 9 isoform X1 [K16791]
  SOX2 (123786426): transcription factor SOX2 (SOX group B) [K16796]
  ID2 (123778562): DNA-binding protein inhibitor ID-2 [K17693]
  ID3 (123782386): DNA-binding protein inhibitor ID-3 [K17694]
  ID4 (123801578): DNA-binding protein inhibitor ID-4 [K17695]
  KLF4 (123781266): krueppel-like factor 4 [K17846]
  MYF5 (123780855): myogenic factor 5 [K18484]
  ZIC3 (123792041): zinc finger protein ZIC 3 [K18487]
  DLX5 (123789604): homeobox protein DLX5 [K18489]
  ESX1 (123780462): homeobox protein ESX1 [K18491]
  LHX5 (123780478): LIM homeobox protein 5 [K18493]
  FGF2 (123793143): LOW QUALITY PROTEIN: fibroblast growth factor 2 [K18497]
  DUSP9 (123795577): LOW QUALITY PROTEIN: dual specificity protein phosphatase 9 [K18498; EC 3.1.3.16, 3.1.3.48]
  SKIL (123786381): ski-like protein [K18499]
  INHBB (123796601): inhibin beta B chain [K22687]
  INHBC (123787219): inhibin beta C chain [K22688]
  INHBE (123787305): inhibin beta E chain [K22689]
  SMAD3 (123800821): mothers against decapentaplegic homolog 3 [K23605]
